RNA biosynthesis > transcriptional regulation > MYB  transcription factor superfamily > transcription factor (MYB-related)
Punica granatum, MapMan bin assignment (PLAZA 5.0)

Identifier: 15.5.2.2
Parent bin: RNA biosynthesis > transcriptional regulation > MYB  transcription factor superfamily

Genes assigned to this bin (34):
PGR004G0152, PGR004G0365, PGR004G0677, PGR031G0455, PGR031G1841, PGR031G2198, PGR031G3431, PGR031G3601, PGR031G3660, PGR042G0121, PGR042G0823, PGR042G1737, PGR042G1777, PGR042G3388, PGR042G3968, PGR044G0623, PGR044G0688, PGR044G2290, PGR083G1097, PGR102G1439, PGR102G1728, PGR102G1768, PGR102G2541, PGR102G3307, PGR119G0666,
PGR119G1717, PGR119G2489, PGR142G0076, PGR142G0870, PGR142G1674, PGR142G2074, PGR142G2400, PGR142G2707, PGR142G4022
